D-alanine biosynthesis in Amycolatopsis marina

Class: Amino-acid biosynthesis. Proteins placed by automatic annotation (unreviewed entries).

Sub-pathway: D-alanine from L-alanine
Step 1 of 1: alanine racemase (EC 5.1.1.1). Genes: SAMN05216266_10893 (A0A1I1A2K6)
  L-alanine = D-alanine [RHEA:20249]
